One subsystem of EMBL GEMs Kushneria marisflavi SW32, a genome-scale metabolic model of Kushneria marisflavi SW32: 113 reactions and 52 genes.
The model file names no subsystems; reactions are grouped by the subsystem or pathway that their identifiers have in BiGG, VMH, KEGG or MetaCyc, so a group may be only a fragment of its pathway.

reaction | equation | compartment | EC | gene rule | PMID
3-oxoacyl-[acyl-carrier-protein] reductase (n-C4:0) | Acetoacetyl-ACP + H+ + Nicotinamide adenine dinucleotide phosphate - reduced <=> (3R)-3-Hydroxyacyl-[acyl-carrier protein] + Nicotinamide adenine dinucleotide phosphate | cytosol | 1.1.1.100 | WP_086899084.1 or WP_086899413.1 or WP_086899724.1 or WP_086901770.1 | -
3-hydroxyacyl-[acyl-carrier-protein] dehydratase (n-C4:0) | (3R)-3-Hydroxyacyl-[acyl-carrier protein] => But-2-enoyl-[acyl-carrier protein] + H2O | cytosol | 4.2.1.58 | WP_086623243.1 or WP_086900790.1 or WP_086901002.1 | -
Enoyl-[acyl-carrier-protein] reductase (NADH) (n-C4:0) | But-2-enoyl-[acyl-carrier protein] + H+ + Nicotinamide adenine dinucleotide - reduced => Butyryl-ACP (n-C4:0ACP) + Nicotinamide adenine dinucleotide | cytosol | 2.3.1.- | WP_086899515.1 | -
3-oxoacyl-[acyl-carrier-protein] synthase (n-C6:0) | Butyryl-ACP (n-C4:0ACP) + H+ + Malonyl-[acyl-carrier protein] => 3-Oxohexanoyl-[acyl-carrier protein] + Acyl carrier protein + CO2 | cytosol | 2.3.1.86 | WP_086899083.1 or WP_086900789.1 or WP_086900996.1 or WP_086901470.1 | -
3-oxoacyl-[acyl-carrier-protein] reductase (n-C6:0) | 3-Oxohexanoyl-[acyl-carrier protein] + H+ + Nicotinamide adenine dinucleotide phosphate - reduced <=> (R)-3-Hydroxyhexanoyl-[acyl-carrier protein] + Nicotinamide adenine dinucleotide phosphate | cytosol | 2.3.1.86 | WP_086899084.1 or WP_086899413.1 or WP_086899724.1 or WP_086901770.1 | -
3-hydroxyacyl-[acyl-carrier-protein] dehydratase (n-C6:0) | (R)-3-Hydroxyhexanoyl-[acyl-carrier protein] => H2O + Trans-Hex-2-enoyl-[acyl-carrier protein] | cytosol | 4.2.1.59 | WP_086623243.1 or WP_086900790.1 or WP_086901002.1 | -
Enoyl-[acyl-carrier-protein] reductase (NADH) (n-C6:0) | H+ + Nicotinamide adenine dinucleotide - reduced + Trans-Hex-2-enoyl-[acyl-carrier protein] => Hexanoyl-ACP (n-C6:0ACP) + Nicotinamide adenine dinucleotide | cytosol | 2.3.1.- | WP_086899515.1 | -
3-oxoacyl-[acyl-carrier-protein] synthase (n-C8:0) | H+ + Hexanoyl-ACP (n-C6:0ACP) + Malonyl-[acyl-carrier protein] => 3-Oxooctanoyl-[acyl-carrier protein] + Acyl carrier protein + CO2 | cytosol | 2.3.1.86 | WP_086899083.1 or WP_086900789.1 or WP_086900996.1 or WP_086901470.1 | -
3-oxoacyl-[acyl-carrier-protein] reductase (n-C8:0) | 3-Oxooctanoyl-[acyl-carrier protein] + H+ + Nicotinamide adenine dinucleotide phosphate - reduced <=> (R)-3-Hydroxyoctanoyl-[acyl-carrier protein] + Nicotinamide adenine dinucleotide phosphate | cytosol | 2.3.1.86 | WP_086899084.1 or WP_086899413.1 or WP_086899724.1 or WP_086901770.1 | -
3-hydroxyacyl-[acyl-carrier-protein] dehydratase (n-C8:0) | (R)-3-Hydroxyoctanoyl-[acyl-carrier protein] => H2O + Trans-Oct-2-enoyl-[acyl-carrier protein] | cytosol | 4.2.1.59 | WP_086623243.1 or WP_086900790.1 or WP_086901002.1 | -
Enoyl-[acyl-carrier-protein] reductase (NADH) (n-C8:0) | H+ + Nicotinamide adenine dinucleotide - reduced + Trans-Oct-2-enoyl-[acyl-carrier protein] => Nicotinamide adenine dinucleotide + Octanoyl-ACP (n-C8:0ACP) | cytosol | 2.3.1.- | WP_086899515.1 | -
3-oxoacyl-[acyl-carrier-protein] synthase (n-C10:0) | H+ + Malonyl-[acyl-carrier protein] + Octanoyl-ACP (n-C8:0ACP) => 3-Oxodecanoyl-[acyl-carrier protein] + Acyl carrier protein + CO2 | cytosol | 2.3.1.86 | WP_086899083.1 or WP_086900789.1 or WP_086900996.1 or WP_086901470.1 | -
3-oxoacyl-[acyl-carrier-protein] reductase (n-C10:0) | 3-Oxodecanoyl-[acyl-carrier protein] + H+ + Nicotinamide adenine dinucleotide phosphate - reduced <=> (R)-3-Hydroxydecanoyl-[acyl-carrier protein] + Nicotinamide adenine dinucleotide phosphate | cytosol | 2.3.1.86 | WP_086899084.1 or WP_086899413.1 or WP_086899724.1 or WP_086901770.1 | -
3-hydroxyacyl-[acyl-carrier-protein] dehydratase (n-C10:0) | (R)-3-Hydroxydecanoyl-[acyl-carrier protein] => H2O + Trans-Dec-2-enoyl-[acyl-carrier protein] | cytosol | 4.2.1.59 | WP_086623243.1 or WP_086900790.1 or WP_086901002.1 | -
Enoyl-[acyl-carrier-protein] reductase (NADH) (n-C10:0) | H+ + Nicotinamide adenine dinucleotide - reduced + Trans-Dec-2-enoyl-[acyl-carrier protein] => Decanoyl-ACP (n-C10:0ACP) + Nicotinamide adenine dinucleotide | cytosol | 2.3.1.- | WP_086899515.1 | -
3-oxoacyl-[acyl-carrier-protein] synthase (n-C12:0) | Decanoyl-ACP (n-C10:0ACP) + H+ + Malonyl-[acyl-carrier protein] => 3-Oxododecanoyl-[acyl-carrier protein] + Acyl carrier protein + CO2 | cytosol | 2.3.1.86 | WP_086899083.1 or WP_086900789.1 or WP_086900996.1 or WP_086901470.1 | -
3-oxoacyl-[acyl-carrier-protein] reductase (n-C12:0) | 3-Oxododecanoyl-[acyl-carrier protein] + H+ + Nicotinamide adenine dinucleotide phosphate - reduced <=> (R)-3-Hydroxydodecanoyl-[acyl-carrier protein] + Nicotinamide adenine dinucleotide phosphate | cytosol | 2.3.1.86 | WP_086899084.1 or WP_086899413.1 or WP_086899724.1 or WP_086901770.1 | -
3-hydroxyacyl-[acyl-carrier-protein] dehydratase (n-C12:0) | (R)-3-Hydroxydodecanoyl-[acyl-carrier protein] => H2O + Trans-Dodec-2-enoyl-[acyl-carrier protein] | cytosol | 4.2.1.59 | WP_086623243.1 or WP_086900790.1 or WP_086901002.1 | -
Enoyl-[acyl-carrier-protein] reductase (NADH) (n-C12:0) | H+ + Nicotinamide adenine dinucleotide - reduced + Trans-Dodec-2-enoyl-[acyl-carrier protein] => Dodecanoyl-ACP (n-C12:0ACP) + Nicotinamide adenine dinucleotide | cytosol | 2.3.1.- | WP_086899515.1 | -
3-oxoacyl-[acyl-carrier-protein] synthase (n-C14:0) | Dodecanoyl-ACP (n-C12:0ACP) + H+ + Malonyl-[acyl-carrier protein] => 3-Oxotetradecanoyl-[acyl-carrier protein] + Acyl carrier protein + CO2 | cytosol | 2.3.1.86 | WP_086899083.1 or WP_086900789.1 or WP_086900996.1 or WP_086901470.1 | -
3-oxoacyl-[acyl-carrier-protein] reductase (n-C14:0) | 3-Oxotetradecanoyl-[acyl-carrier protein] + H+ + Nicotinamide adenine dinucleotide phosphate - reduced <=> (R)-3-Hydroxytetradecanoyl-[acyl-carrier protein] + Nicotinamide adenine dinucleotide phosphate | cytosol | 2.3.1.86 | WP_086899084.1 or WP_086899413.1 or WP_086899724.1 or WP_086901770.1 | -
3-hydroxyacyl-[acyl-carrier-protein] dehydratase (n-C14:0) | (R)-3-Hydroxytetradecanoyl-[acyl-carrier protein] => H2O + Trans-Tetradec-2-enoyl-[acyl-carrier protein] | cytosol | 4.2.1.59 | WP_086623243.1 or WP_086900790.1 or WP_086901002.1 | -
Enoyl-[acyl-carrier-protein] reductase (NADH) (n-C14:0) | H+ + Nicotinamide adenine dinucleotide - reduced + Trans-Tetradec-2-enoyl-[acyl-carrier protein] => Myristoyl-ACP (n-C14:0ACP) + Nicotinamide adenine dinucleotide | cytosol | 2.3.1.- | WP_086899515.1 | -
3-oxoacyl-[acyl-carrier-protein] synthase (n-C16:0) | H+ + Malonyl-[acyl-carrier protein] + Myristoyl-ACP (n-C14:0ACP) => 3-Oxohexadecanoyl-[acyl-carrier protein] + Acyl carrier protein + CO2 | cytosol | 2.3.1.86 | WP_086899083.1 or WP_086900789.1 or WP_086900996.1 or WP_086901470.1 | -
3-oxoacyl-[acyl-carrier-protein] reductase (n-C16:0) | 3-Oxohexadecanoyl-[acyl-carrier protein] + H+ + Nicotinamide adenine dinucleotide phosphate - reduced <=> R-3-hydroxypalmitoyl-[acyl-carrier protein] + Nicotinamide adenine dinucleotide phosphate | cytosol | 2.3.1.86 | WP_086899084.1 or WP_086899413.1 or WP_086899724.1 or WP_086901770.1 | -
3-hydroxyacyl-[acyl-carrier-protein] dehydratase (n-C16:0) | R-3-hydroxypalmitoyl-[acyl-carrier protein] => H2O + Trans-Hexadec-2-enoyl-[acyl-carrier protein] | cytosol | 4.2.1.59 | WP_086623243.1 or WP_086900790.1 or WP_086901002.1 | -
Enoyl-[acyl-carrier-protein] reductase (NADH) (n-C16:0) | H+ + Nicotinamide adenine dinucleotide - reduced + Trans-Hexadec-2-enoyl-[acyl-carrier protein] => Nicotinamide adenine dinucleotide + Palmitoyl-ACP (n-C16:0ACP) | cytosol | 1.3.1.9 | WP_086899515.1 | -
3-oxoacyl-[acyl-carrier-protein] synthase (n-C18:0) | H+ + Malonyl-[acyl-carrier protein] + Palmitoyl-ACP (n-C16:0ACP) => 3-Oxooctadecanoyl-[acyl-carrier protein] + Acyl carrier protein + CO2 | cytosol | 2.3.1.41 | WP_086899083.1 or WP_086900789.1 or WP_086900996.1 or WP_086901470.1 | -
3-oxoacyl-[acyl-carrier-protein] reductase (n-C18:0) | 3-Oxooctadecanoyl-[acyl-carrier protein] + H+ + Nicotinamide adenine dinucleotide phosphate - reduced <=> (R)-3-Hydroxyoctadecanoyl-[acyl-carrier protein] + Nicotinamide adenine dinucleotide phosphate | cytosol | 1.1.1.100 | WP_086899084.1 or WP_086899413.1 or WP_086899724.1 or WP_086901770.1 | -
3-hydroxyacyl-[acyl-carrier-protein] dehydratase (n-C18:0) | (R)-3-Hydroxyoctadecanoyl-[acyl-carrier protein] => H2O + Trans-octadec-2-enoyl-[acyl-carrier protein] | cytosol | 4.2.1.61 | WP_086623243.1 or WP_086900790.1 or WP_086901002.1 | -
Enoyl-[acyl-carrier-protein] reductase (NADH) (n-C18:0) | H+ + Nicotinamide adenine dinucleotide - reduced + Trans-octadec-2-enoyl-[acyl-carrier protein] => Nicotinamide adenine dinucleotide + Octadecanoyl-ACP (n-C18:0ACP) | cytosol | 1.3.1.9 | WP_086899515.1 | -
Acyl-[acyl-carrier-protein] synthetase (n-C14:0) | Acyl carrier protein + ATP + Tetradecanoate (n-C14:0) => AMP + Myristoyl-ACP (n-C14:0ACP) + Diphosphate | cytosol | 6.2.1.20 | WP_086900852.1 | -
Fatty-acyl-ACP hydrolase | H2O + Myristoyl-ACP (n-C14:0ACP) => Acyl carrier protein + H+ + Tetradecanoate (n-C14:0) | cytosol | 3.1.2.14 | WP_086898978.1 | -
Acyl-[acyl-carrier-protein] synthetase  (n-C14:1) | Acyl carrier protein + ATP + Tetradecenoate (n-C14:1) => AMP + Diphosphate + Cis-tetradec-7-enoyl-[acyl-carrier protein] (n-C14:1) | cytosol | 6.2.1.20 | WP_086900852.1 | -
3-oxoacyl-[acyl-carrier-protein] synthase (n-C16:1) | H+ + Malonyl-[acyl-carrier protein] + Cis-tetradec-7-enoyl-[acyl-carrier protein] (n-C14:1) => 3-oxo-cis-palm-9-eoyl-[acyl-carrier protein] + Acyl carrier protein + CO2 | cytosol | 2.3.1.41 | WP_086900789.1 or WP_086900996.1 or WP_086901470.1 | -
3-oxoacyl-[acyl-carrier-protein] reductase (n-C16:1) | 3-oxo-cis-palm-9-eoyl-[acyl-carrier protein] + H+ + Nicotinamide adenine dinucleotide phosphate - reduced => (R)-3-hydroxy-cis-palm-9-eoyl-[acyl-carrier protein] + Nicotinamide adenine dinucleotide phosphate | cytosol | 1.1.1.100 | WP_086899084.1 or WP_086899413.1 or WP_086899724.1 or WP_086901770.1 | -
3-hydroxyacyl-[acyl-carrier-protein] dehydratase (n-C16:1) | (R)-3-hydroxy-cis-palm-9-eoyl-[acyl-carrier protein] => H2O + Trans-3-cis-9-palmitoleoyl-[acyl-carrier protein] | cytosol | 4.2.1.61 | WP_086623243.1 or WP_086900790.1 or WP_086901002.1 | -
Enoyl-[acyl-carrier-protein] reductase (NADH) (n-C16:1) | H+ + Nicotinamide adenine dinucleotide - reduced + Trans-3-cis-9-palmitoleoyl-[acyl-carrier protein] => Cis-hexadec-9-enoyl-[acyl-carrier protein] (n-C16:1) + Nicotinamide adenine dinucleotide | cytosol | 1.3.1.9 | WP_086899515.1 | -
3-oxoacyl-[acyl-carrier-protein] synthase (n-C18:1) | H+ + Cis-hexadec-9-enoyl-[acyl-carrier protein] (n-C16:1) + Malonyl-[acyl-carrier protein] => 3-oxo-cis-vacc-11-enoyl-[acyl-carrier protein] + Acyl carrier protein + CO2 | cytosol | 2.3.1.179 | WP_086899083.1 or WP_086900789.1 or WP_086900996.1 or WP_086901470.1 | -
3-oxoacyl-[acyl-carrier-protein] reductase (n-C18:1) | 3-oxo-cis-vacc-11-enoyl-[acyl-carrier protein] + H+ + Nicotinamide adenine dinucleotide phosphate - reduced => (R)-3-hydroxy-cis-vacc-11-enoyl-[acyl-carrier protein] + Nicotinamide adenine dinucleotide phosphate | cytosol | 1.1.1.100 | WP_086899084.1 or WP_086899413.1 or WP_086899724.1 or WP_086901770.1 | -
3-hydroxyacyl-[acyl-carrier-protein] dehydratase (n-C18:1) | (R)-3-hydroxy-cis-vacc-11-enoyl-[acyl-carrier protein] => H2O + Trans-3-cis-11-vacceoyl-[acyl-carrier protein] | cytosol | 4.2.1.61 | WP_086623243.1 or WP_086900790.1 or WP_086901002.1 | -
Enoyl-[acyl-carrier-protein] reductase (NADH) (n-C18:1) | H+ + Nicotinamide adenine dinucleotide - reduced + Trans-3-cis-11-vacceoyl-[acyl-carrier protein] => Nicotinamide adenine dinucleotide + Cis-octadec-11-enoyl-[acyl-carrier protein] (n-C18:1) | cytosol | 1.3.1.9 | WP_086899515.1 | -
Acyl-[acyl-carrier-protein] synthetase  (n-C16:0) | Acyl carrier protein + ATP + Hexadecanoate (n-C16:0) => AMP + Palmitoyl-ACP (n-C16:0ACP) + Diphosphate | cytosol | 6.2.1.20 | WP_086900852.1 | -
Fatty-acyl-ACP hydrolase | H2O + Palmitoyl-ACP (n-C16:0ACP) => Acyl carrier protein + H+ + Hexadecanoate (n-C16:0) | cytosol | 3.1.2.14 | WP_086898978.1 | -
Acyl-[acyl-carrier-protein] synthetase  (n-C16:1) | Acyl carrier protein + ATP + Hexadecenoate (n-C16:1) => AMP + Cis-hexadec-9-enoyl-[acyl-carrier protein] (n-C16:1) + Diphosphate | cytosol | - | WP_086900852.1 | -
Fatty-acyl-ACP hydrolase | H2O + Cis-hexadec-9-enoyl-[acyl-carrier protein] (n-C16:1) => Acyl carrier protein + H+ + Hexadecenoate (n-C16:1) | cytosol | 3.1.2.14 | WP_086898978.1 | -
Acyl-[acyl-carrier-protein] synthetase  (n-C18:1) | Acyl carrier protein + ATP + Octadecenoate (n-C18:1) => AMP + Cis-octadec-11-enoyl-[acyl-carrier protein] (n-C18:1) + Diphosphate | cytosol | - | WP_086900852.1 | -
Acyl-[acyl-carrier-protein] synthetase  (n-C18:0) | Acyl carrier protein + ATP + Octadecanoate (n-C18:0) => AMP + Octadecanoyl-ACP (n-C18:0ACP) + Diphosphate | cytosol | 6.2.1.20 | WP_086900852.1 | -
Acyl-[acyl-carrier-protein] synthetase  (n-C12:0) | Acyl carrier protein + ATP + Dodecanoate (n-C12:0) => AMP + Dodecanoyl-ACP (n-C12:0ACP) + Diphosphate | cytosol | 6.2.1. | WP_086900852.1 | -
Fatty-acyl-ACP hydrolase | Dodecanoyl-ACP (n-C12:0ACP) + H2O => Acyl carrier protein + Dodecanoate (n-C12:0) + H+ | cytosol | 3.1.2.21 | WP_086898978.1 | -
Acyl-[acyl-carrier-protein] synthetase  (n-C10:0) | Acyl carrier protein + ATP + Decanoate (n-C10:0) => AMP + Decanoyl-ACP (n-C10:0ACP) + Diphosphate | cytosol | 6.2.1.20 | WP_086900852.1 | -
Fatty-acyl-ACP hydrolase | Decanoyl-ACP (n-C10:0ACP) + H2O => Acyl carrier protein + Decanoate (n-C10:0) + H+ | cytosol | 3.1.2.21 | WP_086898978.1 | -
Acyl-[acyl-carrier-protein] synthetase  (n-C8:0) | Acyl carrier protein + ATP + Octanoate (n-C8:0) => AMP + Octanoyl-ACP (n-C8:0ACP) + Diphosphate | cytosol | 6.2.1. | WP_086900852.1 | -
Fatty-acyl-ACP hydrolase | H2O + Octanoyl-ACP (n-C8:0ACP) => Acyl carrier protein + H+ + Octanoate (n-C8:0) | cytosol | 3.1.2.21 | WP_086898978.1 | -
Fatty-acyl-ACP hydrolase | H2O + Cis-tetradec-7-enoyl-[acyl-carrier protein] (n-C14:1) => Acyl carrier protein + H+ + Tetradecenoate (n-C14:1) | cytosol | 3.1.2.14 | WP_086898978.1 | -
Trans-2-decenoyl-ACP isomerase | Trans-Dec-2-enoyl-[acyl-carrier protein] <=> Cis-dec-3-enoyl-[acyl-carrier protein] (n-C10:1) | cytosol | - | WP_086900790.1 | -
3-oxoacyl-[acyl-carrier-protein] synthase (n-C12:1) | Cis-dec-3-enoyl-[acyl-carrier protein] (n-C10:1) + H+ + Malonyl-[acyl-carrier protein] => 3-oxo-cis-dodec-5-enoyl-[acyl-carrier protein] + Acyl carrier protein + CO2 | cytosol | 2.3.1.41 | WP_086900789.1 or WP_086900996.1 or WP_086901470.1 | -
3-oxoacyl-[acyl-carrier-protein] reductase (n-C12:1) | 3-oxo-cis-dodec-5-enoyl-[acyl-carrier protein] + H+ + Nicotinamide adenine dinucleotide phosphate - reduced => (R)-3-hydroxy-cis-dodec-5-enoyl-[acyl-carrier protein] + Nicotinamide adenine dinucleotide phosphate | cytosol | 1.1.1.100 | WP_086899084.1 or WP_086899413.1 or WP_086899724.1 or WP_086901770.1 | -
3-hydroxyacyl-[acyl-carrier-protein] dehydratase (n-C12:1) | (R)-3-hydroxy-cis-dodec-5-enoyl-[acyl-carrier protein] => H2O + Trans-3-cis-5-dodecenoyl-[acyl-carrier protein] | cytosol | 4.2.1.61 | WP_086623243.1 or WP_086900790.1 or WP_086901002.1 | -
Enoyl-[acyl-carrier-protein] reductase (NADH) (n-C12:1) | H+ + Nicotinamide adenine dinucleotide - reduced + Trans-3-cis-5-dodecenoyl-[acyl-carrier protein] => Cis-dodec-5-enoyl-[acyl-carrier protein] (n-C12:1) + Nicotinamide adenine dinucleotide | cytosol | 1.3.1.9 | WP_086899515.1 | -
3-oxoacyl-[acyl-carrier-protein] synthase (n-C14:1) | Cis-dodec-5-enoyl-[acyl-carrier protein] (n-C12:1) + H+ + Malonyl-[acyl-carrier protein] => 3-oxo-cis-myristol-7-eoyl-[acyl-carrier protein] + Acyl carrier protein + CO2 | cytosol | 2.3.1.41 | WP_086900789.1 or WP_086900996.1 or WP_086901470.1 | -
3-oxoacyl-[acyl-carrier-protein] reductase (n-C14:1) | 3-oxo-cis-myristol-7-eoyl-[acyl-carrier protein] + H+ + Nicotinamide adenine dinucleotide phosphate - reduced => (R)-3-hydroxy-cis-myristol-7-eoyl-[acyl-carrier protein] + Nicotinamide adenine dinucleotide phosphate | cytosol | 1.1.1.100 | WP_086899084.1 or WP_086899413.1 or WP_086899724.1 or WP_086901770.1 | -
3-hydroxyacyl-[acyl-carrier-protein] dehydratase (n-C14:1) | (R)-3-hydroxy-cis-myristol-7-eoyl-[acyl-carrier protein] => H2O + Trans-3-cis-7-myristoleoyl-[acyl-carrier protein] | cytosol | 4.2.1.61 | WP_086623243.1 or WP_086900790.1 or WP_086901002.1 | -
Enoyl-[acyl-carrier-protein] reductase (NADH) (n-C14:1) | H+ + Nicotinamide adenine dinucleotide - reduced + Trans-3-cis-7-myristoleoyl-[acyl-carrier protein] => Nicotinamide adenine dinucleotide + Cis-tetradec-7-enoyl-[acyl-carrier protein] (n-C14:1) | cytosol | 1.3.1.9 | WP_086899515.1 | -
D-alanine-D-alanine ligase (reversible) | 2 D-Alanine + ATP <=> ADP + D-Alanyl-D-alanine + H+ + Phosphate | cytosol | 6.3.2.4 | WP_086900227.1 | -
UDP-N-acetylmuramoyl-L-alanyl-D-glutamyl-meso-2,6-diaminopimeloyl-D-alanyl-D-alanine synthetase | D-Alanyl-D-alanine + ATP + UDP-N-acetylmuramoyl-L-alanyl-D-gamma-glutamyl-meso-2,6-diaminopimelate => ADP + H+ + Phosphate + UDP-N-acetylmuramoyl-L-alanyl-D-glutamyl-meso-2,6-diaminopimeloyl-D-alanyl-D-alanine | cytosol | 6.3.2.10 | WP_086901400.1 | -
Phospho-N-acetylmuramoyl-pentapeptide-transferase (meso-2,6-diaminopimelate) | Undecaprenyl phosphate + UDP-N-acetylmuramoyl-L-alanyl-D-glutamyl-meso-2,6-diaminopimeloyl-D-alanyl-D-alanine => Undecaprenyl-diphospho-N-acetylmuramoyl-L-alanyl-D-glutamyl-meso-2,6-diaminopimeloyl-D-alanyl-D-alanine + UMP | cytosol | 2.7.8.13 | WP_086901401.1 | -
UDP-N-acetylglucosamine-N-acetylmuramyl-(pentapeptide)pyrophosphoryl-undecaprenol N-acetylglucosamine transferase | UDP-N-acetyl-D-glucosamine + Undecaprenyl-diphospho-N-acetylmuramoyl-L-alanyl-D-glutamyl-meso-2,6-diaminopimeloyl-D-alanyl-D-alanine => H+ + Undecaprenyl-diphospho-N-acetylmuramoyl-(N-acetylglucosamine)-L-ala-D-glu-meso-2,6-diaminopimeloyl-D-ala-D-ala + UDP | cytosol | 2.4.1.227 | WP_086901404.1 | -
Ethanolamine ammonia-lyase | Ethanolamine => Acetaldehyde + Ammonium | cytosol | 4.3.1.7 | WP_086899021.1 and WP_086899022.1 | -
Fatty-acid-CoA ligase (decanoate transport via vectoral Co-A coupling) | ATP [cytosol] + Coenzyme A [cytosol] + Decanoate (n-C10:0) [periplasm] + H+ [periplasm] => AMP [cytosol] + Decanoyl-CoA (n-C10:0CoA) [cytosol] + H+ [cytosol] + Diphosphate [cytosol] | several | - | WP_086899414.1 or WP_086901276.1 | -
Fatty-acid-CoA thioesterase (decanoate) | Decanoyl-CoA (n-C10:0CoA) + H2O => Coenzyme A + Decanoate (n-C10:0) + H+ | cytosol | 3.1.2.2 | - | -
Fatty-acid-CoA ligase (dodecanoate transport via vectoral Co-A coupling) | ATP [cytosol] + Coenzyme A [cytosol] + Dodecanoate (n-C12:0) [periplasm] + H+ [periplasm] => AMP [cytosol] + Dodecanoyl-CoA (n-C12:0CoA) [cytosol] + H+ [cytosol] + Diphosphate [cytosol] | several | - | WP_086899414.1 or WP_086901276.1 | -
Fatty-acid-CoA ligase (tetradecanoate transport via vectoral Co-A coupling) | ATP [cytosol] + Coenzyme A [cytosol] + H+ [periplasm] + Tetradecanoate (n-C14:0) [periplasm] => AMP [cytosol] + H+ [cytosol] + Diphosphate [cytosol] + Tetradecanoyl-CoA (n-C14:0CoA) [cytosol] | several | - | WP_086899414.1 or WP_086901276.1 | -
Fatty-acid-CoA thioesterase (tetradecanoate) | H2O + Tetradecanoyl-CoA (n-C14:0CoA) => Coenzyme A + H+ + Tetradecanoate (n-C14:0) | cytosol | 3.1.2.2 | WP_086900186.1 | -
Fatty-acid-CoA ligase (tetradecenoate transport via vectoral Co-A coupling) | ATP [cytosol] + Coenzyme A [cytosol] + H+ [periplasm] + Tetradecenoate (n-C14:1) [periplasm] => AMP [cytosol] + H+ [cytosol] + Diphosphate [cytosol] + Tetradecenoyl-CoA (n-C14:1CoA) [cytosol] | several | - | WP_086899414.1 or WP_086901276.1 | -
Fatty-acid-CoA thioesterase (tetradecenoate) | H2O + Tetradecenoyl-CoA (n-C14:1CoA) => Coenzyme A + H+ + Tetradecenoate (n-C14:1) | cytosol | - | - | -
Fatty-acid-CoA ligase (hexadecanoate transport via vectoral Co-A coupling) | ATP [cytosol] + Coenzyme A [cytosol] + H+ [periplasm] + Hexadecanoate (n-C16:0) [periplasm] => AMP [cytosol] + H+ [cytosol] + Palmitoyl-CoA (n-C16:0CoA) [cytosol] + Diphosphate [cytosol] | several | - | WP_086899414.1 or WP_086901276.1 | -
Fatty-acid-CoA thioesterase (hexadecanoate) | H2O + Palmitoyl-CoA (n-C16:0CoA) => Coenzyme A + H+ + Hexadecanoate (n-C16:0) | cytosol | 3.1.2.22 | WP_086900186.1 | -
Fatty-acid-CoA ligase (hexadecenoate transport via vectoral Co-A coupling) | ATP [cytosol] + Coenzyme A [cytosol] + H+ [periplasm] + Hexadecenoate (n-C16:1) [periplasm] => AMP [cytosol] + H+ [cytosol] + Hexadecenoyl-CoA (n-C16:1CoA) [cytosol] + Diphosphate [cytosol] | several | - | WP_086899414.1 or WP_086901276.1 | -
Fatty-acid-CoA thioesterase (hexadecenoate) | H2O + Hexadecenoyl-CoA (n-C16:1CoA) => Coenzyme A + H+ + Hexadecenoate (n-C16:1) | cytosol | - | WP_086900186.1 | -
Fatty-acid-CoA ligase (octadecanoate transport via vectoral Co-A coupling) | ATP [cytosol] + Coenzyme A [cytosol] + H+ [periplasm] + Octadecanoate (n-C18:0) [periplasm] => AMP [cytosol] + H+ [cytosol] + Diphosphate [cytosol] + Stearoyl-CoA (n-C18:0CoA) [cytosol] | several | - | WP_086899414.1 or WP_086901276.1 | -
Fatty-acid-CoA ligase (octadecenoate transport via vectoral Co-A coupling) | ATP [cytosol] + Coenzyme A [cytosol] + H+ [periplasm] + Octadecenoate (n-C18:1) [periplasm] => AMP [cytosol] + H+ [cytosol] + Octadecenoyl-CoA (n-C18:1CoA) [cytosol] + Diphosphate [cytosol] | several | - | WP_086899414.1 or WP_086901276.1 | -
Fatty-acid-CoA thioesterase (octadecenoate) | H2O + Octadecenoyl-CoA (n-C18:1CoA) => Coenzyme A + H+ + Octadecenoate (n-C18:1) | cytosol | - | - | -
Fatty-acid-CoA ligase (hexanoate transport via vectoral Co-A coupling) | ATP [cytosol] + Coenzyme A [cytosol] + H+ [periplasm] + Hexanoate (n-C6:0) [periplasm] => AMP [cytosol] + H+ [cytosol] + Hexanoyl-CoA (n-C6:0CoA) [cytosol] + Diphosphate [cytosol] | several | - | WP_086899414.1 or WP_086901276.1 | -
Fatty-acid-CoA ligase (octanoate transport via vectoral Co-A coupling) | ATP [cytosol] + Coenzyme A [cytosol] + H+ [periplasm] + Octanoate (n-C8:0) [periplasm] => AMP [cytosol] + H+ [cytosol] + Octanoyl-CoA (n-C8:0CoA) [cytosol] + Diphosphate [cytosol] | several | - | WP_086899414.1 or WP_086901276.1 | -
Glucosamine-1-phosphate N-acetyltransferase | Acetyl-CoA + D-Glucosamine 1-phosphate => N-Acetyl-D-glucosamine 1-phosphate + Coenzyme A + H+ | cytosol | 2.3.1.157 | WP_086900445.1 | -
UDP-N-acetylglucosamine diphosphorylase | N-Acetyl-D-glucosamine 1-phosphate + H+ + UTP => Diphosphate + UDP-N-acetyl-D-glucosamine | cytosol | 2.7.7.23 | WP_086900445.1 | -
UDP-N-acetylglucosamine 1-carboxyvinyltransferase | Phosphoenolpyruvate + UDP-N-acetyl-D-glucosamine => Phosphate + UDP-N-acetyl-3-O-(1-carboxyvinyl)-D-glucosamine | cytosol | 2.5.1.7 | WP_086623123.1 | -
UDP-N-acetylenolpyruvoylglucosamine reductase | H+ + Nicotinamide adenine dinucleotide phosphate - reduced + UDP-N-acetyl-3-O-(1-carboxyvinyl)-D-glucosamine => Nicotinamide adenine dinucleotide phosphate + UDP-N-acetylmuramate | cytosol | 1.3.1.98 | WP_086899093.1 | -
UDP-N-acetylmuramoyl-L-alanine synthetase | L-Alanine + ATP + UDP-N-acetylmuramate => ADP + H+ + Phosphate + UDP-N-acetylmuramoyl-L-alanine | cytosol | 6.3.2.8 | WP_086901405.1 | -
UDP-N-acetylmuramoyl-L-alanyl-D-glutamate synthetase | ATP + D-Glutamate + UDP-N-acetylmuramoyl-L-alanine => ADP + H+ + Phosphate + UDP-N-acetylmuramoyl-L-alanyl-D-glutamate | cytosol | 6.3.2.9 | WP_086901402.1 | -
UDP-N-acetylmuramoyl-L-alanyl-D-glutamyl-meso-2,6-diaminopimelate synthetase | Meso-2,6-Diaminoheptanedioate + ATP + UDP-N-acetylmuramoyl-L-alanyl-D-glutamate => ADP + H+ + Phosphate + UDP-N-acetylmuramoyl-L-alanyl-D-gamma-glutamyl-meso-2,6-diaminopimelate | cytosol | 6.3.2.13 | WP_086901399.1 | -
Alpha-D-glucose cytidylyltransferase | CTP + D-Glucose 1-phosphate + H+ <=> Diphosphate + CDP-glucose | cytosol | 2.7.7.33 | - | -
CDP glucose 4 6 dehydratase | CDP-glucose => H2O + CDP-4-dehydro-6-deoxy-D-glucose | cytosol | 4.2.1.45 | - | -
CDP 4 dehydro 6 deoxyglucose reductase | H+ + Nicotinamide adenine dinucleotide - reduced + CDP-4-dehydro-6-deoxy-D-glucose => H2O + Nicotinamide adenine dinucleotide + CDP-4-dehydro-3-6-dideoxy-D-glucose | cytosol | - | - | -
CDP abequose synthase | H+ + Nicotinamide adenine dinucleotide - reduced + CDP-4-dehydro-3-6-dideoxy-D-glucose => Nicotinamide adenine dinucleotide + CDP-abequose | cytosol | - | - | -
Glucose-1-phosphate thymidylyltransferase | DTTP + D-Glucose 1-phosphate + H+ => DTDPglucose + Diphosphate | cytosol | 2.7.7.24 | WP_086899420.1 | -
DTDPglucose 4,6-dehydratase | DTDPglucose => DTDP-4-dehydro-6-deoxy-D-glucose + H2O | cytosol | 4.2.1.46 | WP_086899347.1 or WP_086899421.1 or WP_086901439.1 | -
DTDP-4-dehydrorhamnose 3,5-epimerase | DTDP-4-dehydro-6-deoxy-D-glucose => DTDP-4-dehydro-6-deoxy-L-mannose | cytosol | 5.1.3.13 | - | -
DTDP-4-dehydrorhamnose reductase | DTDP-4-dehydro-6-deoxy-L-mannose + H+ + Nicotinamide adenine dinucleotide phosphate - reduced => DTDP-L-rhamnose + Nicotinamide adenine dinucleotide phosphate | cytosol | 1.1.1.133 | - | -
UTP-glucose-1-phosphate uridylyltransferase (irreversible) | D-Glucose 1-phosphate + H+ + UTP => Diphosphate + UDPglucose | cytosol | 2.7.7.9 | WP_086898948.1 | -
UDPglucose 6-dehydrogenase | H2O + 2 Nicotinamide adenine dinucleotide + UDPglucose => 3 H+ + 2 Nicotinamide adenine dinucleotide - reduced + UDP-D-glucuronate | cytosol | 1.1.1.22 | WP_086898949.1 or WP_086900553.1 | -
Glutamine-fructose-6-phosphate transaminase | D-Fructose 6-phosphate + L-Glutamine => D-Glucosamine 6-phosphate + L-Glutamate | cytosol | 2.6.1.16 | WP_086900443.1 or WP_086901650.1 | -
Phosphoglucosamine mutase | D-Glucosamine 1-phosphate <=> D-Glucosamine 6-phosphate | cytosol | 5.4.2.10 | WP_086900481.1 or WP_086900734.1 | -
Glutamate racemase | D-Glutamate <=> L-Glutamate | cytosol | 5.1.1.3 | WP_086900583.1 | -
Myo-inositol 1-phosphatase | H2O + 1D-myo-Inositol 1-phosphate => Myo-Inositol + Phosphate | cytosol | 3.1.3.25 | WP_086898918.1 or WP_086900392.1 | -
O-antigen Acetyl-Transferase | Acetyl-CoA + Undecaprenyl diphosphate galactose-rhamnose-mannose-abequose => Coenzyme A + Undecaprenyl diphosphate galactose-rhamnose-mannose-abequose-acetyl | cytosol | - | - | -
Phospholipase A (phosphatidylglycerol) | H2O + 0.02 Phosphatidylglycerol (Ecoli) => H+ + 0.36 Hexadecanoate (n-C16:0) + 0.07 Hexadecenoate (n-C16:1) + 0.5 Octadecenoate (n-C18:1) + 0.02 Tetradecanoate (n-C14:0) + 0.05 Tetradecenoate (n-C14:1) + 0.02 Acyl-glycerophosphoglycerol (E.coli) | cytosol | - | WP_086901262.1 | -
Lysophospholipase L (acyl-glycerophosphoglycerol) | H2O + 0.02 Acyl-glycerophosphoglycerol (E.coli) => Glycerophosphoglycerol + H+ + 0.36 Hexadecanoate (n-C16:0) + 0.07 Hexadecenoate (n-C16:1) + 0.5 Octadecenoate (n-C18:1) + 0.02 Tetradecanoate (n-C14:0) + 0.05 Tetradecenoate (n-C14:1) | cytosol | - | - | -
Undecaprenyl-diphosphatase | H2O + Undecaprenyl diphosphate => H+ + Phosphate + Undecaprenyl phosphate | cytosol | - | WP_086898933.1 or WP_086899135.1 or WP_086899459.1 or WP_086901475.1 | -
Undecaprenyl phosphate 4-amino-4-deoxy L-arabinose synthase | Undecaprenyl phosphate + Uridine 5''-diphospho-{beta}-4-deoxy-4-amino-L-arabinose => Undecaprenyl phosphate-4-amino-4-deoxy-L-arabinose + UDP | cytosol | - | WP_086899923.1 or WP_086901001.1 | -
GDP-mannose phyrophosphatase | GDP-D-mannose + H2O => GMP + 2 H+ + D-Mannose 1-phosphate | cytosol | 3.6.1.21 | WP_086899524.1 | -
Mannose-1-phosphate guanylyltransferase (GDP) | GDP + H+ + D-Mannose 1-phosphate => GDP-D-mannose + Phosphate | cytosol | 2.7.7.22 | WP_086901089.1 | -

Subsystem: Cell Envelope Biosynthesis